MapMan bin: Protein translocation > nucleus > nucleocytoplasmic transport > cargo receptor activities > export karyopherin (XPO2)
Species: Ananas comosus
Database: MapMan bin assignment (PLAZA 5.0)
Identifier: 23.5.1.2.10
Parent bin: Protein translocation > nucleus > nucleocytoplasmic transport > cargo receptor activities

Genes assigned to this bin (1):
- Aco004455
